FAD biosynthesis in Brucella rhizosphaerae

Class: Cofactor biosynthesis. Proteins placed by automatic annotation (unreviewed entries).

Sub-pathway: FAD from FMN
Step 1 of 1: FAD synthase (EC 2.7.7.2). Genes: CEV32_3066 (A0A256FUL6)
  FMN + ATP + H(+) = FAD + diphosphate [RHEA:17237]
Step 1 of 1: FAD synthase (EC 2.7.7.2); riboflavin kinase (EC 2.7.1.26). Genes: ribF (CEV32_3237, A0A256FU63)
  FMN + ATP + H(+) = FAD + diphosphate [RHEA:17237]
  riboflavin + ATP = FMN + ADP + H(+) [RHEA:14357]
